A KEGG organism pathway
Organism: Lachnospiraceae bacterium KM106-2 (Prokaryotes > Bacteria > Clostridia > unclassified Lachnospiraceae)
Derived from the reference map by orthology, which does not show that the pathway is active here.

Genes:
  lbkm_0087: heat shock protein 60 family chaperone GroEL [K04077; EC 5.6.1.7]
  lbkm_3973: heat shock protein 60 family chaperone GroEL [K04077; EC 5.6.1.7]
  lbkm_0196: molecular chaperone HtpG [K04079]

Name of this pathway: Integrated stress response (ISR) signaling pathway - Lachnospiraceae bacterium KM106-2
KEGG pathway lbx04156
Class: Cellular Processes > Cell growth and death
